1547448.3 (emmamglass/ProbioticsAndWomensHealth), a genome-scale metabolic model of Arachnia rubra: subsystems with one or two reactions
The model file names no subsystems; reactions are grouped by the subsystem or pathway that their identifiers have in BiGG, VMH, KEGG or MetaCyc, so a group may be only a fragment of its pathway.
Identifiers like ppc:HMPREF9154_2997 are KEGG genes, often of other species, which seem to stand in for this genome's matching genes.

N-Glycan biosynthesis
1. GDPmannose:dolichyl-phosphate O-beta-D-mannosyltransferase, EC 2.4.1.83
   GDP-mannose + Dolichyl phosphate + H+ ⇌ Dolichyl phosphate D-mannose + GDP  (cytosol)
   Genes: ppc:HMPREF9154_2997 or fnu:FN1094 or ppc:HMPREF9154_1586 or mbn:Mboo_2450
2. Dolichyl-phosphate beta-glucosyltransferase, EC 2.4.1.117
   UDP-glucose + H+ + Dolichyl phosphate ⇌ Dolichyl beta-D-glucosyl phosphate + UDP  (cytosol)
   Genes: rhw:BFN03_16905

Steroid degradation
1. Androsta-1,4-Diene-3,17-Dione,Nadh:Oxygen Oxidoreductase (9Alpha-Hydroxylating), EC 1.14.13.142
   1,4-Androstadiene-3,17-dione + NADH + O2 + H+ → 9alpha-Hydroxyandrosta-1,4-diene-3,17-dione + H2O + NAD  (cytosol)
   Genes: aori:SD37_13460

enterobacterial common antigen biosynthesis
1. Udp-N-Acetyl-D-Glucosamine:Undecaprenyl-Phosphate N-Acetyl-D-Glucosamine Phosphotransferase, EC 2.7.8.33
   UDP-N-acetylglucosamine + Undecaprenylphosphate ⇌ UMP + Undecaprenyl diphospho N-acetyl-glucosamine  (cytosol)
   Genes: ppc:HMPREF9154_1412

Sulfur metabolism
1. alkanesulfonate, reduced-FMN:oxygen oxidoreductase, EC 1.14.14.5
   Alkanesulfonate + FMNH2 + O2 ⇌ FMN + Sulfite + RCHO + H2O  (cytosol)
   Genes: pam:PANA_1376 or tdf:H9L22_16170 or ret:RHE_PB00119
2. thiosulfate:cyanide sulfurtranserase, EC 2.8.1.1
   HCN + H2S2O3 ⇌ Thiocyanate + H+ + Sulfite  (cytosol)
   Genes: bri:FDF13_08965

Biosynthesis of unsaturated fatty acids
1. rxn07573, EC 1.1.1.-
   3-Oxostearoyl-CoA + NADPH + H+ ⇌ 3-Hydroxystearoyl-CoA + NADP  (cytosol)
   Genes: tez:BKM78_13390 or cwo:Cwoe_2839 or tfa:BW733_13020 or cse:Cseg_1044

Puromycin biosynthesis
1. rxn03942, EC 2.3.-.-
   N6,N6,O-Trimethylpuromycin-5'-phosphate + Acetyl-CoA → N-Acetyl-N6,N6,O-tridemethylpuromycin-5'-phosphate + CoA + H+  (cytosol)
   Genes: ag:AAA64928

glycerol degradation V
1. Phosphoenolpyruvate:glycerone phosphotransferase, EC 2.7.1.121
   Phosphoenolpyruvate + Glycerone → Pyruvate + Glycerone-phosphate  (cytosol)
   Genes: ppc:HMPREF9154_0487 or ppc:HMPREF9154_0486 or ppc:HMPREF9154_2427 or labt:FIU93_29430

Caprolactam degradation
1. N-cyclohexylformamide hydro-lyase, EC 4.2.1.103
   N-Cyclohexylformamide + H+ ⇌ Cyclohexyl isocyanide + H2O  (cytosol)
   Genes: cga:Celgi_1412 or ppru:FDP22_01840

Aminoacyl-tRNA biosynthesis
1. Glu-Trna(Gln):L-Glutamine Amido-Ligase(Adp-Forming), EC 6.3.5.7
   L-Glutamine + Glu-tRNA(Gln) + H2O + ATP ⇌ Gln-tRNA(Gln) + ADP + Phosphate + L-Glutamate + H+  (cytosol)
   Genes: ppc:HMPREF9154_1691 or ppc:HMPREF9154_1689 or ppc:HMPREF9154_1690
2. Asp-tRNA(Asn):L-glutamine amido-ligase (ADP-forming), EC 6.3.5.6
   Asn-tRNA(Asn) + ADP + Phosphate + L-Glutamate + 2 H+ ⇌ Asp-tRNA(Asn) + H2O + ATP + L-Glutamine  (cytosol)
   Genes: ppc:HMPREF9154_1691 or ppc:HMPREF9154_1689 or ppc:HMPREF9154_1690

Phosphonate and phosphinate metabolism
1. acetyl-CoA:demethylphosphinothricin N-acetyltransferase, EC 2.3.1.-, 2.3.1.183
   Demethylphosphinothricin + Acetyl-CoA ⇌ CoA + H+ + N-Adpt  (cytosol)
   Genes: pmob:HG718_07830
2. N-acetyldemethylphosphinothricin:L-alanine:L-alanine ligase(AMP-forming)
   N-Adpt + 2 L-Alanine + H2O + 3 ATP ⇌ N-Acetyldemethylphosphinothricin tripeptide + 3 PPi + 3 AMP + 6 H+  (cytosol)
   Genes: ag:CAJ14039

Carbon fixation pathways in prokaryotes
1. Propanoyl-Coa:Nadp+ 2-Oxidoreductase, Nucleus, EC 1.3.1.-, 1.3.1.84
   Propionyl-CoA + NADP ⇌ Acrylyl-CoA + NADPH + H+  (cytosol)
   Genes: doe:DENOEST_2465

Ascorbate and aldarate metabolism
1. rxn07486, EC 2.7.1.69
   L-Ascorbate + Protein N-pros-phosphohistidine ⇌ L-Ascorbate 6-phosphate + Protein histidine  (cytosol)
   Genes: ppc:HMPREF9154_1233 or ppc:HMPREF9154_1232 or ppc:HMPREF9154_1234 or spb:M28_Spy1652
2. L-Galactose:Nad+ 1-Oxidoreductase, EC 1.1.1.122, 1.1.1.316
   L-Galactose + NAD ⇌ L-Galactono-1,4-lactone + NADH + H+  (cytosol)
   Genes: hadh:FRZ61_39140

Styrene degradation
1. Acrylamidase, EC 3.5.1.4
   Acrylamide + H2O → Acrylate + NH3  (cytosol)
   Genes: vei:Veis_0353 or mvq:MYVA_1393 or lagg:B0E33_10030

Butanoate metabolism
1. butanal dehydrogenase, EC 1.2.1.10, 1.2.1.57, 1.2.1.87
   Butanal + NAD + CoA ⇌ Butyryl-CoA + NADH + H+  (cytosol)
   Genes: tdf:H9L22_02575
2. RXN-8889, EC 2.8.3.-
   4-Hydroxybutanoate + Acetyl-CoA ⇌ 4-Hydroxybutyryl-CoA + Acetate  (cytosol)
   Genes: dai:Desaci_1679

Biosynthesis of ansamycins
1. rxn04442, EC 5.3.1.-
   Kanosamine 6-phosphate ⇌ Aminofructose 6-phosphate  (cytosol)
   Genes: tes:BW730_11255
2. 1-deoxy-1-imino-D-erythrose 4-phosphate synthase, EC 2.2.1.1
   ribose-5-phosphate + Aminofructose 6-phosphate ⇌ Iminoerythrose 4-phosphate + Sedoheptulose7-phosphate  (cytosol)
   Genes: ppc:HMPREF9154_1164 or apv:Apar_0129

superpathway of cytosolic glycolysis (plants), pyruvate dehydrogenase and TCA cycle
1. 2-Oxoglutarate dehydrogenase complex, EC 1.2.1.M9, 1.2.4.2, 1.8.1.4
   NAD + CoA + 2-Oxoglutarate ⇌ NADH + CO2 + Succinyl-CoA  (cytosol)
   Genes: tdf:H9L22_04510 or ppc:HMPREF9154_1580 or tpe:Tpen_1824 or lwi:UE46_11885 or ppc:HMPREF9154_2104 or ppc:HMPREF9154_2102 or ppc:HMPREF9154_0645

Steroid hormone biosynthesis
1. Estrone 3-sulfate sulfohydrolase, EC 3.1.6.1, 3.1.6.2
   Estrone 3-sulfate + H2O → Estrone + Sulfate + H+  (cytosol)
   Genes: vir:X953_15095

Biosynthesis of vancomycin group antibiotics
1. rxn04480
   Pyridoxamine phosphate + dTDP 1-ester with (6R)-5,6-dihydro-4-hydroxy-6-methyl-5-oxo-2H-pyran ⇌ Pyridoxal phosphate + dTDP-3-amino-2,3,6-trideoxy-D-threo-hexopyranos-4-ulose  (cytosol)
   Genes: kphy:AOZ06_22490 or sacc:EYD13_16495

Cyanoamino acid metabolism
1. (R)-Prunasin beta-D-glucohydrolase, EC 3.2.1.118
   H2O + (R)-Prunasin ⇌ Mandelonitrile + ALPHA-D-GLUCOSE  (cytosol)
   Genes: frn:F1C15_12295 or prv:G7070_11560 or now:GBF35_11770 or noa:BKM31_32915
2. amygdalin beta-glucosidase, EC 3.2.1.117
   (R)-Prunasin + ALPHA-D-GLUCOSE ⇌ (R)-Amygdalin + H2O  (cytosol)
   Genes: frn:F1C15_12295 or prv:G7070_11560 or now:GBF35_11770 or noa:BKM31_32915

Phenylpropanoid biosynthesis
1. Beta-D-Glucosyl-2-Coumarinate Glucohydrolase, EC 3.2.1.21
   beta-D-Glucosyl-2-coumarinate + H2O ⇌ 2-Coumarinate + beta-D-Glucose  (cytosol)
   Genes: frn:F1C15_12295 or prv:G7070_11560 or now:GBF35_11770 or noa:BKM31_32915
2. S-Adenosyl-L-Methionine:Caffeoyl-Coa 3-O-Methyltransferase, EC 2.1.1.104
   5-Hydroxyferuloyl-CoA + S-Adenosyl-L-methionine ⇌ Sinapoyl-CoA + S-Adenosyl-homocysteine + H+  (cytosol)
   Genes: fll:EI427_09785 or kit:CFP65_2063

molybdenum cofactor biosynthesis
1. ATP:molybdopterin adenylyltransferase, EC 2.7.7.75
   Molybdopterin + ATP ⇌ 5'-O-{[({[(5aR,8R,9aR)-2-amino-4-oxo-6-sulfanyl-7-sulfido-3,5,5a,8,9a,10-hexahydro-4H-pyrano[3,2-g]pteridin-8-yl]methoxy}phosphinato)oxy]phosphinato}adenosine + PPi  (cytosol)
   Genes: gme:Gmet_1036
2. Adenylyl-Molybdopterin:Molybdate Molybdate Transferase (Amp-Forming), EC 2.10.1.1
   Molybdate + 5'-O-{[({[(5aR,8R,9aR)-2-amino-4-oxo-6-sulfanyl-7-sulfido-3,5,5a,8,9a,10-hexahydro-4H-pyrano[3,2-g]pteridin-8-yl]methoxy}phosphinato)oxy]phosphinato}adenosine + H+ ⇌ Mo-molybdopterin + H2O + AMP  (cytosol)
   Genes: tes:BW730_11485 or lxl:KDY119_02433 or ppc:HMPREF9154_0793 or iva:Isova_2221 or aai:AARI_04680 or ppc:HMPREF9154_2595 or lxl:KDY119_03503

Novobiocin biosynthesis
1. rxn07151
   FAD + L-Prolyl-[pcp] ⇌ 2-Pyrroline-2-carboxyl-[pcp] + FADH2 + H+  (cytosol)
   Genes: ntp:CRH09_26870

Glycosphingolipid biosynthesis - ganglio series
1. N-Acetyl-D-galactosaminyl-(N-acetylneuraminyl)-D-galactosyl-D- glucosylceramide N-acetylhexosaminohydrolase, EC 3.2.1.52
   GM2 + H2O ⇌ N-Acetyl-beta-D-galactosamine + GM3  (cytosol)
   Genes: gdj:Gdia_1396 or mik:FOE78_04285

Naphthalene degradation
1. Alcohol:Nad+ Oxidoreductase, EC 1.1.1.1
   (2-Naphthyl)methanol + NAD ⇌ 2-Naphthaldehyde + NADH + H+  (cytosol)
   Genes: bll:BLJ_0603 or blf:BLIF_0541 or ene:ENT_01630 or dtu:Dtur_0334
2. 1-Hydroxymethylnaphthalene:Nad+ Oxidoreductase, EC 1.1.1.1
   1-Naphthalenemethanol + NAD ⇌ 1-Naphthaldehyde + NADH + H+  (cytosol)
   Genes: bll:BLJ_0603 or blf:BLIF_0541 or ene:ENT_01630 or dtu:Dtur_0334

Retinol metabolism
1. Retinol Dehydrogenase, EC 1.1.1.1, 1.1.1.105
   Retinol + NAD ⇌ Retinal + NADH + H+  (cytosol)
   Genes: bll:BLJ_0603 or blf:BLIF_0541 or ene:ENT_01630 or dtu:Dtur_0334

pyruvate fermentation to acetate and lactate I
1. Pyruvate Dehydrogenase, EC 1.2.1.-, 1.2.1.M10, 1.2.4.1
   NAD + CoA + Pyruvate ⇌ NADH + CO2 + Acetyl-CoA  (cytosol)
   Genes: ppc:HMPREF9154_1491 or ppc:HMPREF9154_1580 or ppc:HMPREF9154_0327 or tpe:Tpen_1824 or ppc:HMPREF9154_0326 or lwi:UE46_11885 or ppc:HMPREF9154_0644 or ppc:HMPREF9154_2102 or ppc:HMPREF9154_0328 or ppc:HMPREF9154_0645

Geraniol degradation
1. 3-hydroxy-5-methylhex-4-enoyl-CoA hydro-lyase, EC 4.2.1.-, 4.2.1.17
   (2E)-5-Methylhexa-2,4-dienoyl-CoA + H2O ⇌ 3-Hydroxy-5-methylhex-4-enoyl-CoA  (cytosol)
   Genes: ppc:HMPREF9154_3171

unsaturated, even numbered fatty acid beta-oxidation
1. Atech2, EC 4.2.1.119, 4.2.1.17, 4.2.1.55
   3-Hydroxybutanoyl-CoA ⇌ H2O + Crotonyl-CoA  (cytosol)
   Genes: ppc:HMPREF9154_3171 or dex:HWD60_13890

Arachidonic acid metabolism
1. (5Z,13E)-(15S)-9alpha,11alpha,15-trihydroxyprosta-5,13-, EC 1.1.1.184, 1.1.1.189
   Dinoprostone + NADPH + H+ ⇌ PGF2a + NADP  (cytosol)
   Genes: hoh:Hoch_4302

Butirosin and neomycin biosynthesis
1. FMN reductase, EC 1.5.1.-, 1.5.1.29, 1.5.1.38
   NADPH + FMN + H+ ⇌ NADP + FMNH2  (cytosol)
   Genes: tdf:H9L22_16170

superpathway of seleno-compound metabolism
1. O3-Acetyl-L-serine acetate-lyase (adding hydrogen sulfide), EC 2.5.1.47
   O-Acetyl-L-serine + Selenide ⇌ Selenocysteine + Acetate  (cytosol)
   Genes: ppc:HMPREF9154_2131

methanol oxidation to carbon dioxide
1. S-(Hydroxymethyl)Mycothiol:Nad+ Oxidoreductase, EC 1.1.1.306
   (1S,2R,3R,4S,5S,6R)-2,3,4,5,6-pentahydroxycyclohexyl 2-{[N-acetyl-S-(hydroxymethyl)-L-cysteinyl]amino}-2-deoxy-alpha-D-glucopyranoside + NAD ⇌ S-Formylmycothiol + NADH + H+  (cytosol)
   Genes: bfa:Bfae_21860 or mgg:MPLG2_1233

Polycyclic aromatic hydrocarbon degradation
1. Cis-4,5-Dihydroxycyclohexa-1(6),2-Diene-1,2-Dicarboxylate:Nad+ Oxidoreductase, EC 1.3.1.64
   Phthalate-4,5-cis-dihydrodiol + NAD → 4,5-Dihydroxyphthalate + NADH + H+  (cytosol)
   Genes: nor:FA702_15520

Carbon fixation in photosynthetic organisms
1. Transketolase, Putative, EC 2.2.1.1
   D-fructose-6-phosphate + Glyceraldehyde3-phosphate ⇌ D-Xylulose5-phosphate + D-Erythrose4-phosphate  (cytosol)
   Genes: ppc:HMPREF9154_1164 or apv:Apar_0129
2. Sedoheptulose 1,7-Bisphosphate D-Glyceraldehyde-3-Phosphate-Lyase, EC 4.1.2.-, 4.1.2.13
   Glycerone-phosphate + D-Erythrose4-phosphate ⇌ Sedoheptulose 1,7-bisphosphate  (cytosol)
   Genes: ppc:HMPREF9154_0919

lactose degradation II
1. 3-Ketolactose Hydrolase, EC 3.2.1.23
   3-Ketolactose + H2O ⇌ 3-Keto-beta-D-galactose + beta-D-Glucose  (cytosol)
   Genes: lrs:PX52LOC_03356 or alus:STSP2_02529 or acto:C3V41_08715

base-degraded thiamine salvage
1. 4-amino-5-aminomethyl-2-methylpyrimidine aminohydrolase, EC 3.5.99.2
   NH3 + Toxopyrimidine → (4-amino-2-methylpyrimidin-5-yl)methanaminium + H2O + H+  (cytosol)
   Genes: ppc:HMPREF9154_0874

Xylene degradation
1. Propanal:Nad+ Oxidoreductase (Coa-Acylating), EC 1.2.1.-, 1.2.1.87
   NAD + CoA + Propanal ⇌ NADH + H+ + Propionyl-CoA  (cytosol)
   Genes: ppc:HMPREF9154_2990

cyanate degradation
1. Carbonic acid hydro-lyase, EC 4.2.1.1
   H+ + H2CO3 ⇌ H2O + CO2  (cytosol)
   Genes: ppc:HMPREF9154_1526

Ether lipid metabolism
1. R07385, EC 3.1.4.4
   Plasmenylethanolamine + H2O ⇌ 2-Acyl-1-(1-alkenyl)-sn-glycero-3-phosphate + H+ + Aminoethanol  (cytosol)
   Genes: fsi:Flexsi_0525

iron reduction and absorption
1. RXN-9458.ce
   2 Fe2+ [extracellular] ⇌ 2 Fe2+ [cytosol]

nitrite-dependent anaerobic methane oxidation
1. R09996
   2 NO ⇌ O2 + N2  (cytosol)

nitrate reduction I (denitrification)
1. nitrate transport in via nitrite antiport
   Nitrate [extracellular] + Nitrite [extracellular] ⇌ Nitrite [cytosol] + Nitrate [cytosol]

L-lysine biosynthesis I
1. Dihydrodipicolinic Acid Synthase, EC 4.2.1.52
   Pyruvate + L-Aspartate4-semialdehyde → 2 H2O + H+ + Dihydrodipicolinate  (cytosol)

L-methionine biosynthesis IV (archaea)
1. rxn41427_c, EC 2.8.1.m
   3 H+ + H2S + L-Aspartate4-semialdehyde + 2 Reduced-ferredoxins ⇌ H2O + Homocysteine + 2 Oxidized-ferredoxins  (cytosol)

1,3-propanediol biosynthesis (engineered)
1. D-glucose transport in via proton symport
   D-Glucose [extracellular] + H+ [extracellular] ⇌ D-Glucose [cytosol] + H+ [cytosol]